One subsystem of Path2Models BMID000000141541, a genome-scale metabolic model of Drosophila willistoni: 7 reactions and 2 genes.
The model assigns no subsystems; reactions are grouped by the KEGG pathway of their KEGG reaction, so a group may be only a fragment of its pathway. Arrows are two-way because the pipeline did not curate directions.

1. 17alpha-Hydroxypregnenolone:NAD+ 3-oxidoreductase, EC 1.1.1.145, 5.3.3.1
   H(+) + NADH(2-) + 17alpha-hydroxyprogesterone <-> 17alpha-hydroxypregnenolone + NAD(+)  (intracellular)
   Genes: LOC6645028 [Dwil_GK12665]

2. 3beta-Hydroxyandrost-5-en-17-one:NAD+ 3-oxidoreductase/delta5-delta-4 isomerase, EC 1.1.1.145, 5.3.3.1
   H(+) + NADH(2-) + androstenedione <-> dehydroepiandrosterone + NAD(+)  (intracellular)
   Genes: LOC6645028 [Dwil_GK12665]

3. Estradiol-17beta:NAD+ 17-oxidoreductase, EC 1.1.1.51, 1.1.1.62
   H(+) + NADH(2-) + estrone <-> 17beta-estradiol + NAD(+)  (intracellular)
   Genes: spidey [Dwil_GK10112]

4. Estradiol-17beta:NADP+ 17-oxidoreductase, EC 1.1.1.51, 1.1.1.62
   H(+) + estrone + NADPH <-> 17beta-estradiol + NADP(+)  (intracellular)
   Genes: spidey [Dwil_GK10112]

5. Estriol:NADP+ 17-oxidoreductase, EC 1.1.1.62
   H(+) + 16alpha-hydroxyestrone + NADPH <-> estriol + NADP(+)  (intracellular)
   Genes: spidey [Dwil_GK10112]

6. Estriol:NAD+ 17-oxidoreductase, EC 1.1.1.62
   H(+) + NADH(2-) + 16alpha-hydroxyestrone <-> estriol + NAD(+)  (intracellular)
   Genes: spidey [Dwil_GK10112]

7. Pregnenolone:NAD+ 3-oxidoreductase, EC 1.1.1.145, 1.1.1.51, 5.3.3.1
   H(+) + NADH(2-) + progesterone <-> pregnenolone + NAD(+)  (intracellular)
   Genes: LOC6645028 [Dwil_GK12665]

Subsystem: Steroid hormone biosynthesis